A KEGG organism pathway
Organism: Marinobacter psychrophilus (Prokaryotes > Bacteria > other Gammaproteobacteria > Marinobacter)
Projected from a reference pathway through KEGG orthologs, so not all of it need apply to this organism.

Reactions:
L-Arginine <=> D-Arginine (R00567, EC 5.1.1.10). Catalysed by amino-acid racemase: ABA45_12180.
L-Alanine <=> D-Alanine (R00401, EC 5.1.1.1). Catalysed by alanine racemase: ABA45_04330.
D-Alanine => D-Alanyl-D-alanine. ATP + 2 D-Alanine <=> ADP + Orthophosphate + D-Alanyl-D-alanine (R01150, EC 6.3.2.4). Catalysed by D-alanine-D-alanine ligase: ABA45_04065.
L-Glutamine <=> D-Glutamine (R00579, EC 5.1.1.10). Catalysed by amino-acid racemase: ABA45_12180.
D-Glutamate => UDP-N-acetylmuramoyl-L-alanyl-D-glutamate. ATP + UDP-N-acetylmuramoyl-L-alanine + D-Glutamate <=> ADP + Orthophosphate + UDP-N-acetylmuramoyl-L-alanyl-D-glutamate (R02783, EC 6.3.2.9). Catalysed by UDP-N-acetylmuramoylalanine--D-glutamate ligase: murD (ABA45_04045).
L-Glutamate <=> D-Glutamate (R00260, EC 5.1.1.3). Catalysed by glutamate racemase: ABA45_12435.
L-Serine <=> D-Serine (R00589, EC 5.1.1.10). Catalysed by amino-acid racemase: ABA45_12180.
L-Ornithine <=> D-Ornithine (R00672, EC 5.1.1.10). Catalysed by amino-acid racemase: ABA45_12180.
D-Phenylalanine => Phenylpyruvate. D-Phenylalanine + H2O + Quinone <=> Phenylpyruvate + Ammonia + Hydroquinone (R01374, EC 1.4.5.1). Catalysed by D-amino-acid dehydrogenase: ABA45_05745, ABA45_13320, ABA45_17045.
L-Cysteine <=> D-Cysteine (R00903, EC 5.1.1.10). Catalysed by amino-acid racemase: ABA45_12180.
LL-2,6-Diaminoheptanedioate <=> meso-2,6-Diaminoheptanedioate (R02735, EC 5.1.1.7). Catalysed by diaminopimelate epimerase: ABA45_02640.
meso-2,6-Diaminoheptanedioate => L-Lysine. meso-2,6-Diaminoheptanedioate <=> L-Lysine + CO2 (R00451, EC 4.1.1.20). Catalysed by diaminopimelate decarboxylase: ABA45_02635.
L-Lysine <=> D-Lysine (R00460, EC 5.1.1.10). Catalysed by amino-acid racemase: ABA45_12180.

This pathway is D-Amino acid metabolism - Marinobacter psychrophilus.
KEGG pathway mpq00470
Class: Metabolism > Metabolism of other amino acids
